One subsystem of Gut microbiome atlas model msp_0672, a genome-scale metabolic model of unclassified Opitutae (metagenomic species pangenome msp_0672): 8 reactions.
The model file names no subsystems; reactions are grouped by the subsystem or pathway that their identifiers have in BiGG, VMH, KEGG or MetaCyc, so a group may be only a fragment of its pathway.

1. ATP:4-methyl-5-(2-hydroxyethyl)-thiazole 2-phosphotransferase, EC 2.7.1.50
   ATP + 4-Methyl-5--2-hydroxyethyl-thiazole => ADP + 4-Methyl-5--2-phosphoethyl-thiazole  (cytosol)

2. 2-Methyl-4-amino-5-hydroxymethylpyrimidine-diphosphate:4-methyl-5-, EC 2.5.1.3
   H+ + 4-Methyl-5--2-phosphoethyl-thiazole + 4-Amino-2-methyl-5-diphosphomethylpyrimidine <=> PPi + Thiamine phosphate  (cytosol)

3. ATP:thiamin-phosphate phosphotransferase, EC 2.7.4.16
   ATP + Thiamine phosphate <=> ADP + TPP  (cytosol)

4. thiamin phosphatase, extracellular, EC 3.1.3.-, 3.1.3.2
   H2O + Thiamine phosphate => Phosphate + H+ + Thiamin  (cytosol)

5. ATP:4-amino-2-methyl-5-phosphomethylpyrimidine phosphotransferase, EC 2.7.4.7
   ATP + 4-Amino-5-phosphomethyl-2-methylpyrimidine <=> ADP + 4-Amino-2-methyl-5-diphosphomethylpyrimidine  (cytosol)

6. 1-Deoxy-D-xylulose-5-phosphate pyruvate-lyase (carboxylating), EC 2.2.1.7
   Pyruvate + H+ + Glyceraldehyde3-phosphate => CO2 + 1-deoxy-D-xylulose5-phosphate  (cytosol)

7. L-cysteine:[ThiI] sulfurtransferase, EC 2.8.1.7
   L-Cysteine + C15811 <=> L-Alanine + C15812  (cytosol)

8. glycine oxidase, EC 1.4.3.19
   Glycine => 3 H+ + Iminoglycine  (cytosol)

Subsystem: Thiamine metabolism